XMP biosynthesis via salvage pathway in Bacillus tequilensis

Class: Purine metabolism. Proteins placed by automatic annotation (unreviewed entries).

Sub-pathway: XMP from xanthine
Step 1 of 1: xanthine phosphoribosyltransferase (EC 2.4.2.22). Genes: xpt (G4P54_11585, A0A6H0WIM6)
  XMP + diphosphate = xanthine + 5-phospho-alpha-D-ribose 1-diphosphate [RHEA:10800]
